Organism: Salinimonas marina. Proteins placed by automatic annotation (unreviewed entries).

Sub-pathway: 1-deoxy-D-xylulose 5-phosphate from D-glyceraldehyde 3-phosphate and pyruvate
Step 1 of 1: 1-deoxy-D-xylulose-5-phosphate synthase (EC 2.2.1.7). Genes: dxs (IT774_05335, A0A7S9E058)
  D-glyceraldehyde 3-phosphate + pyruvate + H(+) = 1-deoxy-D-xylulose 5-phosphate + CO2 [RHEA:12605]

Pathway: 1-deoxy-D-xylulose 5-phosphate biosynthesis (metabolic intermediate biosynthesis) in Salinimonas marina.
